MapMan bin: Cellular respiration > oxidative phosphorylation > cytochrome c oxidase complex > accessory assembly components > component COX15
Species: Lotus japonicus
Database: MapMan bin assignment (MapMan store resource 543)
Identifier: 2.4.5.3.3
Parent bin: Cellular respiration > oxidative phosphorylation > cytochrome c oxidase complex > accessory assembly components

Genes assigned to this bin (1):
- lotjagi5g1v0043500
